Glycerophospholipid metabolism in Dickeya zeae Ech586 (part 1 of 2)
Subsystem of EMBL GEMs Dickeya zeae Ech586, a genome-scale metabolic model of Dickeya zeae Ech586. It holds 223 reactions and 30 genes.
The model file names no subsystems; reactions are grouped by the subsystem or pathway that their identifiers have in BiGG, VMH, KEGG or MetaCyc, so a group may be only a fragment of its pathway.

1. Acyl-(acyl carrier protein):phosphate acyltransferase (C12:0) (ACPPAT120)
   Dodecanoyl-ACP (n-C12:0ACP) + H+ + Phosphate → Acyl carrier protein + Dodecanoly-phosphate (n-C12:0)  (cytosol)
   Genes: WP_012765204.1 and WP_012884277.1

2. Acyl-phosphate:glycerol-3-phosphate acyltransferase (C12:0) (APG3PAT120)
   Dodecanoly-phosphate (n-C12:0) + Glycerol 3-phosphate → 1-dodecanoyl-sn-glycerol 3-phosphate + H+ + Phosphate  (cytosol)
   Genes: WP_012885987.1

3. 1-tetradecanoyl-sn-glycerol 3-phosphate O-acyltransferase (n-C12:0) (AGPAT120), EC 2.3.1.51
   1-dodecanoyl-sn-glycerol 3-phosphate + Dodecanoyl-ACP (n-C12:0ACP) → Acyl carrier protein + 1,2-didodecanoyl-sn-glycerol 3-phosphate  (cytosol)
   Genes: WP_012883081.1 or WP_012886760.1

4. CDP-diacylglycerol synthetase (n-C12:0) (DASYN120), EC 2.7.7.41
   CTP + H+ + 1,2-didodecanoyl-sn-glycerol 3-phosphate → CDP-1,2-didodecanoylglycerol + Diphosphate  (cytosol)
   Genes: WP_012883666.1

5. CDP-Diacylglycerol pyrophostatase (n-C12:0) (CDAPPA120), EC 3.6.1.26
   CDP-1,2-didodecanoylglycerol + H2O → CMP + 2 H+ + 1,2-didodecanoyl-sn-glycerol 3-phosphate  (cytosol)
   Genes: WP_012885197.1

6. Phosphatidate phosphatase (n-C12:0) (PAPA120)
   H2O + 1,2-didodecanoyl-sn-glycerol 3-phosphate → 1,2-Diacyl-sn-glycerol (didodecanoyl, n-C12:0) + Phosphate  (cytosol)
   Genes: WP_012884376.1

7. Diacylglycerol kinase (n-C12:0) (DAGK120)
   1,2-Diacyl-sn-glycerol (didodecanoyl, n-C12:0) + ATP → ADP + H+ + 1,2-didodecanoyl-sn-glycerol 3-phosphate  (cytosol)
   Genes: WP_012883285.1

8. Phosphatidylglycerol synthase (n-C12:0) (PGSA120), EC 2.7.8.5
   CDP-1,2-didodecanoylglycerol + Glycerol 3-phosphate → CMP + H+ + Phosphatidylglycerophosphate (didodecanoyl, n-C12:0)  (cytosol)
   Genes: WP_012884182.1

9. Phosphatidylglycerol phosphate phosphatase (n-C14:0) (PGPP120), EC 3.1.3.27
   H2O + Phosphatidylglycerophosphate (didodecanoyl, n-C12:0) → Phosphatidylglycerol (didodecanoyl, n-C12:0) + Phosphate  (cytosol)
   Genes: WP_012883742.1 or WP_012884376.1

10. Phosphatidylserine syntase (n-C12:0) (PSSA120), EC 2.7.8.8
   CDP-1,2-didodecanoylglycerol + L-Serine → CMP + H+ + Phosphatidylserine (didodecanoyl, n-C12:0)  (cytosol)
   Genes: WP_012884513.1 or WP_012885930.1

11. Phosphatidylserine decarboxylase (n-C12:0) (PSD120), EC 4.1.1.65
   H+ + Phosphatidylserine (didodecanoyl, n-C12:0) → CO2 + Phosphatidylethanolamine (didodecanoyl, n-C12:0)  (cytosol)
   Genes: WP_012885840.1 or WP_012886302.1

12. Acylphosphatase (C12:0) (APH120)
   Dodecanoly-phosphate (n-C12:0) + H2O → Dodecanoate (n-C12:0) + 2 H+ + Phosphate  (cytosol)
   Genes: WP_012885633.1

13. 2-acyl-glycerophospho-ethanolamine acyltransferase (n-C12:0) (2AGPEAT120)
   2-Acyl-sn-glycero-3-phosphoethanolamine (n-C12:0) + ATP + Dodecanoate (n-C12:0) → AMP + Phosphatidylethanolamine (didodecanoyl, n-C12:0) + Diphosphate  (cytosol)
   Genes: WP_012885148.1 or WP_012886036.1

14. 2-acyl-glycerophospho-glycerol acyltransferase (n-C12:0) (2AGPGAT120)
   2-Acyl-sn-glycero-3-phosphoglycerol (n-C12:0) + ATP + Dodecanoate (n-C12:0) → AMP + Phosphatidylglycerol (didodecanoyl, n-C12:0) + Diphosphate  (cytosol)
   Genes: WP_012885148.1 or WP_012886036.1

15. Acyl-(acyl carrier protein):phosphate acyltransferase (C14:0) (ACPPAT140)
   H+ + Myristoyl-ACP (n-C14:0ACP) + Phosphate → Acyl carrier protein + Tetradecanoyl-phosphate (n-C14:0)  (cytosol)
   Genes: WP_012765204.1 and WP_012884277.1

16. Acyl-phosphate:glycerol-3-phosphate acyltransferase (C14:0) (APG3PAT140)
   Glycerol 3-phosphate + Tetradecanoyl-phosphate (n-C14:0) → 1-tetradecanoyl-sn-glycerol 3-phosphate + H+ + Phosphate  (cytosol)
   Genes: WP_012885987.1

17. 1-tetradecanoyl-sn-glycerol 3-phosphate O-acyltransferase (n-C14:0) (AGPAT140), EC 2.3.1.51
   1-tetradecanoyl-sn-glycerol 3-phosphate + Myristoyl-ACP (n-C14:0ACP) → Acyl carrier protein + 1,2-ditetradecanoyl-sn-glycerol 3-phosphate  (cytosol)
   Genes: WP_012883081.1 or WP_012886760.1

18. CDP-diacylglycerol synthetase (n-C14:0) (DASYN140), EC 2.7.7.41
   CTP + H+ + 1,2-ditetradecanoyl-sn-glycerol 3-phosphate → CDP-1,2-ditetradecanoylglycerol + Diphosphate  (cytosol)
   Genes: WP_012883666.1

19. CDP-Diacylglycerol pyrophostatase (n-C14:0) (CDAPPA140), EC 3.6.1.26
   CDP-1,2-ditetradecanoylglycerol + H2O → CMP + 2 H+ + 1,2-ditetradecanoyl-sn-glycerol 3-phosphate  (cytosol)
   Genes: WP_012885197.1

20. Phosphatidate phosphatase (n-C14:0) (PAPA140)
   H2O + 1,2-ditetradecanoyl-sn-glycerol 3-phosphate → 1,2-Diacyl-sn-glycerol (ditetradecanoyl, n-C14:0) + Phosphate  (cytosol)
   Genes: WP_012884376.1

21. Diacylglycerol kinase (n-C14:0) (DAGK140)
   1,2-Diacyl-sn-glycerol (ditetradecanoyl, n-C14:0) + ATP → ADP + H+ + 1,2-ditetradecanoyl-sn-glycerol 3-phosphate  (cytosol)
   Genes: WP_012883285.1

22. Phosphatidylglycerol synthase (n-C14:0) (PGSA140)
   CDP-1,2-ditetradecanoylglycerol + Glycerol 3-phosphate → CMP + H+ + Phosphatidylglycerophosphate (ditetradecanoyl, n-C14:0)  (cytosol)
   Genes: WP_012884182.1

23. Phosphatidylglycerol phosphate phosphatase (n-C14:0) (PGPP140)
   H2O + Phosphatidylglycerophosphate (ditetradecanoyl, n-C14:0) → Phosphatidylglycerol (ditetradecanoyl, n-C14:0) + Phosphate  (cytosol)
   Genes: WP_012883742.1 or WP_012884376.1

24. Phosphatidylserine syntase (n-C14:0) (PSSA140)
   CDP-1,2-ditetradecanoylglycerol + L-Serine → CMP + H+ + Phosphatidylserine (ditetradecanoyl, n-C14:0)  (cytosol)
   Genes: WP_012884513.1 or WP_012885930.1

25. Phosphatidylserine decarboxylase (n-C14:0) (PSD140)
   H+ + Phosphatidylserine (ditetradecanoyl, n-C14:0) → CO2 + Phosphatidylethanolamine (ditetradecanoyl, n-C14:0)  (cytosol)
   Genes: WP_012885840.1 or WP_012886302.1

26. Acylphosphatase (C14:0) (APH140)
   H2O + Tetradecanoyl-phosphate (n-C14:0) → 2 H+ + Phosphate + Tetradecanoate (n-C14:0)  (cytosol)
   Genes: WP_012885633.1

27. 2-acyl-glycerophospho-ethanolamine acyltransferase (n-C14:0) (2AGPEAT140)
   2-Acyl-sn-glycero-3-phosphoethanolamine (n-C14:0) + ATP + Tetradecanoate (n-C14:0) → AMP + Phosphatidylethanolamine (ditetradecanoyl, n-C14:0) + Diphosphate  (cytosol)
   Genes: WP_012885148.1 or WP_012886036.1

28. 2-acyl-glycerophospho-glycerol acyltransferase (n-C14:0) (2AGPGAT140)
   2-Acyl-sn-glycero-3-phosphoglycerol (n-C14:0) + ATP + Tetradecanoate (n-C14:0) → AMP + Phosphatidylglycerol (ditetradecanoyl, n-C14:0) + Diphosphate  (cytosol)
   Genes: WP_012885148.1 or WP_012886036.1

29. Acyl-(acyl carrier protein):phosphate acyltransferase (C14:1) (ACPPAT141)
   H+ + Phosphate + Cis-tetradec-7-enoyl-[acyl-carrier protein] (n-C14:1) → Acyl carrier protein + Tetradecanoyl-phosphate (n-C14:1)  (cytosol)
   Genes: WP_012765204.1 and WP_012884277.1

30. Acyl-phosphate:glycerol-3-phosphate acyltransferase (C14:1) (APG3PAT141)
   Glycerol 3-phosphate + Tetradecanoyl-phosphate (n-C14:1) → 1-tetradec-7-enoyl-sn-glycerol 3-phosphate + H+ + Phosphate  (cytosol)
   Genes: WP_012885987.1

31. 1-tetradec-7-enoyl-sn-glycerol 3-phosphate O-acyltransferase (n-C14:1) (AGPAT141), EC 2.3.1.51
   1-tetradec-7-enoyl-sn-glycerol 3-phosphate + Cis-tetradec-7-enoyl-[acyl-carrier protein] (n-C14:1) → Acyl carrier protein + 1,2-ditetradec-7-enoyl-sn-glycerol 3-phosphate  (cytosol)
   Genes: WP_012883081.1 or WP_012886760.1

32. CDP-diacylglycerol synthetase (n-C14:1) (DASYN141), EC 2.7.7.41
   CTP + H+ + 1,2-ditetradec-7-enoyl-sn-glycerol 3-phosphate → CDP-1,2-ditetradec-7-enoylglycerol + Diphosphate  (cytosol)
   Genes: WP_012883666.1

33. CDP-Diacylglycerol pyrophostatase (n-C14:1) (CDAPPA141), EC 3.6.1.26
   CDP-1,2-ditetradec-7-enoylglycerol + H2O → CMP + 2 H+ + 1,2-ditetradec-7-enoyl-sn-glycerol 3-phosphate  (cytosol)
   Genes: WP_012885197.1

34. Phosphatidate phosphatase (n-C14:1) (PAPA141)
   H2O + 1,2-ditetradec-7-enoyl-sn-glycerol 3-phosphate → 1,2-Diacyl-sn-glycerol (ditetradec-7-enoyl, n-C14:1) + Phosphate  (cytosol)
   Genes: WP_012884376.1

35. Diacylglycerol kinase (n-C14:1) (DAGK141)
   1,2-Diacyl-sn-glycerol (ditetradec-7-enoyl, n-C14:1) + ATP → ADP + H+ + 1,2-ditetradec-7-enoyl-sn-glycerol 3-phosphate  (cytosol)
   Genes: WP_012883285.1

36. Phosphatidylglycerol synthase (n-C14:1) (PGSA141)
   CDP-1,2-ditetradec-7-enoylglycerol + Glycerol 3-phosphate → CMP + H+ + Phosphatidylglycerophosphate (ditetradec-7-enoyl, n-C14:1)  (cytosol)
   Genes: WP_012884182.1

37. Phosphatidylglycerol phosphate phosphatase (n-C14:1) (PGPP141)
   H2O + Phosphatidylglycerophosphate (ditetradec-7-enoyl, n-C14:1) → Phosphatidylglycerol (ditetradec-7-enoyl, n-C14:1) + Phosphate  (cytosol)
   Genes: WP_012883742.1 or WP_012884376.1

38. Phosphatidylserine syntase (n-C14:1) (PSSA141)
   CDP-1,2-ditetradec-7-enoylglycerol + L-Serine → CMP + H+ + Phosphatidylserine (ditetradec-7-enoyl, n-C14:1)  (cytosol)
   Genes: WP_012885930.1

39. Phosphatidylserine decarboxylase (n-C14:1) (PSD141)
   H+ + Phosphatidylserine (ditetradec-7-enoyl, n-C14:1) → CO2 + Phosphatidylethanolamine (ditetradec-7-enoyl, n-C14:1)  (cytosol)
   Genes: WP_012886302.1

40. Acylphosphatase (C14:1) (APH141)
   H2O + Tetradecanoyl-phosphate (n-C14:1) → 2 H+ + Phosphate + Tetradecenoate (n-C14:1)  (cytosol)
   Genes: WP_012885633.1

41. 2-acyl-glycerophospho-ethanolamine acyltransferase (n-C14:1) (2AGPEAT141)
   2-Acyl-sn-glycero-3-phosphoethanolamine (n-C14:1) + ATP + Tetradecenoate (n-C14:1) → AMP + Phosphatidylethanolamine (ditetradec-7-enoyl, n-C14:1) + Diphosphate  (cytosol)
   Genes: WP_012885148.1 or WP_012886036.1

42. 2-acyl-glycerophospho-glycerol acyltransferase (n-C14:1) (2AGPGAT141)
   2-Acyl-sn-glycero-3-phosphoglycerol (n-C14:1) + ATP + Tetradecenoate (n-C14:1) → AMP + Phosphatidylglycerol (ditetradec-7-enoyl, n-C14:1) + Diphosphate  (cytosol)
   Genes: WP_012885148.1 or WP_012886036.1

43. Acyl-(acyl carrier protein):phosphate acyltransferase (C16:0) (ACPPAT160)
   H+ + Palmitoyl-ACP (n-C16:0ACP) + Phosphate → Acyl carrier protein + Hexadecanoyl-phosphate (n-C16:0)  (cytosol)
   Genes: WP_012765204.1 and WP_012884277.1

44. Acyl-phosphate:glycerol-3-phosphate acyltransferase (C16:0) (APG3PAT160)
   Glycerol 3-phosphate + Hexadecanoyl-phosphate (n-C16:0) → 1-hexadecanoyl-sn-glycerol 3-phosphate + H+ + Phosphate  (cytosol)
   Genes: WP_012885987.1

45. 1-hexadecanoyl-sn-glycerol 3-phosphate O-acyltransferase (n-C16:0) (AGPAT160), EC 2.3.1.51
   1-hexadecanoyl-sn-glycerol 3-phosphate + Palmitoyl-ACP (n-C16:0ACP) → Acyl carrier protein + 1,2-dihexadecanoyl-sn-glycerol 3-phosphate  (cytosol)
   Genes: WP_012883081.1 or WP_012883710.1 or WP_012886760.1

46. CDP-diacylglycerol synthetase (n-C16:0) (DASYN160), EC 2.7.7.41
   CTP + H+ + 1,2-dihexadecanoyl-sn-glycerol 3-phosphate → CDP-1,2-dihexadecanoylglycerol + Diphosphate  (cytosol)
   Genes: WP_012883666.1

47. CDP-Diacylglycerol pyrophostatase (n-C16:0) (CDAPPA160), EC 3.6.1.26
   CDP-1,2-dihexadecanoylglycerol + H2O → CMP + 2 H+ + 1,2-dihexadecanoyl-sn-glycerol 3-phosphate  (cytosol)
   Genes: WP_012885197.1

48. Phosphatidate phosphatase (n-C16:0) (PAPA160), EC 3.1.3.4
   H2O + 1,2-dihexadecanoyl-sn-glycerol 3-phosphate → 1,2-Diacyl-sn-glycerol (dihexadecanoyl, n-C16:0) + Phosphate  (cytosol)
   Genes: WP_012884376.1

49. Diacylglycerol kinase (n-C16:0) (DAGK160), EC 2.7.1.107
   1,2-Diacyl-sn-glycerol (dihexadecanoyl, n-C16:0) + ATP → ADP + H+ + 1,2-dihexadecanoyl-sn-glycerol 3-phosphate  (cytosol)
   Genes: WP_012883285.1

50. Phosphatidylglycerol synthase (n-C16:0) (PGSA160), EC 2.7.8.5
   CDP-1,2-dihexadecanoylglycerol + Glycerol 3-phosphate → CMP + H+ + Phosphatidylglycerophosphate (dihexadecanoyl, n-C16:0)  (cytosol)
   Genes: WP_012884182.1

51. Phosphatidylglycerol phosphate phosphatase (n-C16:0) (PGPP160), EC 3.1.3.27
   H2O + Phosphatidylglycerophosphate (dihexadecanoyl, n-C16:0) → Phosphatidylglycerol (dihexadecanoyl, n-C16:0) + Phosphate  (cytosol)
   Genes: WP_012883742.1 or WP_012884376.1

52. Phosphatidylserine syntase (n-C16:0) (PSSA160), EC 2.7.8.8
   CDP-1,2-dihexadecanoylglycerol + L-Serine → CMP + H+ + Phosphatidylserine (dihexadecanoyl, n-C16:0)  (cytosol)
   Genes: WP_012884513.1 or WP_012885930.1

53. Phosphatidylserine decarboxylase (n-C16:0) (PSD160), EC 4.1.1.65
   H+ + Phosphatidylserine (dihexadecanoyl, n-C16:0) → CO2 + Phosphatidylethanolamine (dihexadecanoyl, n-C16:0)  (cytosol)
   Genes: WP_012885840.1 or WP_012886302.1

54. Acylphosphatase (C16:0) (APH160)
   H2O + Hexadecanoyl-phosphate (n-C16:0) → 2 H+ + Hexadecanoate (n-C16:0) + Phosphate  (cytosol)
   Genes: WP_012885633.1

55. 2-acyl-glycerophospho-ethanolamine acyltransferase (n-C16:0) (2AGPEAT160), EC 2.3.1.40
   2-Acyl-sn-glycero-3-phosphoethanolamine (n-C16:0) + ATP + Hexadecanoate (n-C16:0) → AMP + Phosphatidylethanolamine (dihexadecanoyl, n-C16:0) + Diphosphate  (cytosol)
   Genes: WP_012885148.1 or WP_012886036.1

56. 2-acyl-glycerophospho-glycerol acyltransferase (n-C16:0) (2AGPGAT160)
   2-Acyl-sn-glycero-3-phosphoglycerol (n-C16:0) + ATP + Hexadecanoate (n-C16:0) → AMP + Phosphatidylglycerol (dihexadecanoyl, n-C16:0) + Diphosphate  (cytosol)
   Genes: WP_012885148.1 or WP_012886036.1

57. Acyl-(acyl carrier protein):phosphate acyltransferase (C16:1) (ACPPAT161)
   H+ + Cis-hexadec-9-enoyl-[acyl-carrier protein] (n-C16:1) + Phosphate → Acyl carrier protein + Hexadecanoyl-phosphate (n-C16:1)  (cytosol)
   Genes: WP_012765204.1 and WP_012884277.1

58. Acyl-phosphate:glycerol-3-phosphate acyltransferase (C16:1) (APG3PAT161)
   Glycerol 3-phosphate + Hexadecanoyl-phosphate (n-C16:1) → 1-hexadec-9-enoyl-sn-glycerol 3-phosphate + H+ + Phosphate  (cytosol)
   Genes: WP_012885987.1

59. 1-hexadec-7-enoyl-sn-glycerol 3-phosphate O-acyltransferase (n-C16:1) (AGPAT161), EC 2.3.1.51
   1-hexadec-9-enoyl-sn-glycerol 3-phosphate + Cis-hexadec-9-enoyl-[acyl-carrier protein] (n-C16:1) → Acyl carrier protein + 1,2-dihexadec-9-enoyl-sn-glycerol 3-phosphate  (cytosol)
   Genes: WP_012883081.1 or WP_012886760.1

60. CDP-diacylglycerol synthetase (n-C16:1) (DASYN161), EC 2.7.7.41
   CTP + H+ + 1,2-dihexadec-9-enoyl-sn-glycerol 3-phosphate → CDP-1,2-dihexadec-9-enoylglycerol + Diphosphate  (cytosol)
   Genes: WP_012883666.1

61. CDP-Diacylglycerol pyrophostatase (n-C16:1) (CDAPPA161), EC 3.6.1.26
   CDP-1,2-dihexadec-9-enoylglycerol + H2O → CMP + 2 H+ + 1,2-dihexadec-9-enoyl-sn-glycerol 3-phosphate  (cytosol)
   Genes: WP_012885197.1

62. Phosphatidate phosphatase (n-C16:1) (PAPA161)
   H2O + 1,2-dihexadec-9-enoyl-sn-glycerol 3-phosphate → 1,2-Diacyl-sn-glycerol (dihexadec-9-enoyl, n-C16:1) + Phosphate  (cytosol)
   Genes: WP_012884376.1

63. Diacylglycerol kinase (n-C16:1) (DAGK161)
   1,2-Diacyl-sn-glycerol (dihexadec-9-enoyl, n-C16:1) + ATP → ADP + H+ + 1,2-dihexadec-9-enoyl-sn-glycerol 3-phosphate  (cytosol)
   Genes: WP_012883285.1

64. Phosphatidylglycerol synthase (n-C16:1) (PGSA161), EC 2.7.8.5
   CDP-1,2-dihexadec-9-enoylglycerol + Glycerol 3-phosphate → CMP + H+ + Phosphatidylglycerophosphate (dihexadec-9-enoyl, n-C16:1)  (cytosol)
   Genes: WP_012884182.1

65. Phosphatidylglycerol phosphate phosphatase (n-C16:1) (PGPP161), EC 3.1.3.27
   H2O + Phosphatidylglycerophosphate (dihexadec-9-enoyl, n-C16:1) → Phosphatidylglycerol (dihexadec-9-enoyl, n-C16:1) + Phosphate  (cytosol)
   Genes: WP_012883742.1 or WP_012884376.1

66. Phosphatidylserine syntase (n-C16:1) (PSSA161), EC 2.7.8.8
   CDP-1,2-dihexadec-9-enoylglycerol + L-Serine → CMP + H+ + Phosphatidylserine (dihexadec-9-enoyl, n-C16:1)  (cytosol)
   Genes: WP_012884513.1 or WP_012885930.1

67. Phosphatidylserine decarboxylase (n-C16:1) (PSD161), EC 4.1.1.65
   H+ + Phosphatidylserine (dihexadec-9-enoyl, n-C16:1) → CO2 + Phosphatidylethanolamine (dihexadec-9enoyl, n-C16:1)  (cytosol)
   Genes: WP_012885840.1 or WP_012886302.1

68. Acylphosphatase (C16:1) (APH161)
   H2O + Hexadecanoyl-phosphate (n-C16:1) → 2 H+ + Hexadecenoate (n-C16:1) + Phosphate  (cytosol)
   Genes: WP_012885633.1

69. 2-acyl-glycerophospho-ethanolamine acyltransferase (n-C16:1) (2AGPEAT161)
   2-Acyl-sn-glycero-3-phosphoethanolamine (n-C16:1) + ATP + Hexadecenoate (n-C16:1) → AMP + Phosphatidylethanolamine (dihexadec-9enoyl, n-C16:1) + Diphosphate  (cytosol)
   Genes: WP_012885148.1 or WP_012886036.1

70. 2-acyl-glycerophospho-glycerol acyltransferase (n-C16:1) (2AGPGAT161)
   2-Acyl-sn-glycero-3-phosphoglycerol (n-C16:1) + ATP + Hexadecenoate (n-C16:1) → AMP + Phosphatidylglycerol (dihexadec-9-enoyl, n-C16:1) + Diphosphate  (cytosol)
   Genes: WP_012885148.1 or WP_012886036.1

71. Acyl-(acyl carrier protein):phosphate acyltransferase (C18:0) (ACPPAT180)
   H+ + Octadecanoyl-ACP (n-C18:0ACP) + Phosphate → Acyl carrier protein + Octadecanoyl-phosphate (n-C18:0)  (cytosol)
   Genes: WP_012765204.1 and WP_012884277.1

72. Acyl-phosphate:glycerol-3-phosphate acyltransferase (C18:0) (APG3PAT180)
   Glycerol 3-phosphate + Octadecanoyl-phosphate (n-C18:0) → 1-octadecanoyl-sn-glycerol 3-phosphate + H+ + Phosphate  (cytosol)
   Genes: WP_012885987.1

73. 1-octadecanoyl-sn-glycerol 3-phosphate O-acyltransferase (n-C18:0) (AGPAT180), EC 2.3.1.51
   1-octadecanoyl-sn-glycerol 3-phosphate + Octadecanoyl-ACP (n-C18:0ACP) → Acyl carrier protein + 1,2-dioctadecanoyl-sn-glycerol 3-phosphate  (cytosol)
   Genes: WP_012883081.1 or WP_012886760.1

74. CDP-diacylglycerol synthetase (n-C18:0) (DASYN180), EC 2.7.7.41
   CTP + H+ + 1,2-dioctadecanoyl-sn-glycerol 3-phosphate → CDP-1,2-dioctadecanoylglycerol + Diphosphate  (cytosol)
   Genes: WP_012883666.1

75. CDP-Diacylglycerol pyrophostatase (n-C18:0) (CDAPPA180), EC 3.6.1.26
   CDP-1,2-dioctadecanoylglycerol + H2O → CMP + 2 H+ + 1,2-dioctadecanoyl-sn-glycerol 3-phosphate  (cytosol)
   Genes: WP_012885197.1

76. Phosphatidate phosphatase (n-C18:0) (PAPA180)
   H2O + 1,2-dioctadecanoyl-sn-glycerol 3-phosphate → 1,2-Diacyl-sn-glycerol (dioctadecanoyl, n-C18:0) + Phosphate  (cytosol)
   Genes: WP_012884376.1

77. Diacylglycerol kinase (n-C18:0) (DAGK180)
   1,2-Diacyl-sn-glycerol (dioctadecanoyl, n-C18:0) + ATP → ADP + H+ + 1,2-dioctadecanoyl-sn-glycerol 3-phosphate  (cytosol)
   Genes: WP_012883285.1

78. Phosphatidylglycerol synthase (n-C18:0) (PGSA180), EC 2.7.8.5
   CDP-1,2-dioctadecanoylglycerol + Glycerol 3-phosphate → CMP + H+ + Phosphatidylglycerophosphate (dioctadecanoyl, n-C18:0)  (cytosol)
   Genes: WP_012884182.1

79. Phosphatidylglycerol phosphate phosphatase (n-C18:0) (PGPP180), EC 3.1.3.27
   H2O + Phosphatidylglycerophosphate (dioctadecanoyl, n-C18:0) → Phosphatidylglycerol (dioctadecanoyl, n-C18:0) + Phosphate  (cytosol)
   Genes: WP_012883742.1 or WP_012884376.1

80. Phosphatidylserine syntase (n-C18:0) (PSSA180), EC 2.7.8.8
   CDP-1,2-dioctadecanoylglycerol + L-Serine → CMP + H+ + Phosphatidylserine (dioctadecanoyl, n-C18:0)  (cytosol)
   Genes: WP_012884513.1 or WP_012885930.1

81. Phosphatidylserine decarboxylase (n-C18:0) (PSD180), EC 4.1.1.65
   H+ + Phosphatidylserine (dioctadecanoyl, n-C18:0) → CO2 + Phosphatidylethanolamine (dioctadecanoyl, n-C18:0)  (cytosol)
   Genes: WP_012885840.1 or WP_012886302.1

82. Acylphosphatase (C18:0) (APH180)
   H2O + Octadecanoyl-phosphate (n-C18:0) → 2 H+ + Octadecanoate (n-C18:0) + Phosphate  (cytosol)
   Genes: WP_012885633.1

83. 2-acyl-glycerophospho-ethanolamine acyltransferase (n-C18:0) (2AGPEAT180), EC 2.3.1.40
   2-Acyl-sn-glycero-3-phosphoethanolamine (n-C18:0) + ATP + Octadecanoate (n-C18:0) → AMP + Phosphatidylethanolamine (dioctadecanoyl, n-C18:0) + Diphosphate  (cytosol)
   Genes: WP_012885148.1 or WP_012886036.1

84. 2-acyl-glycerophospho-glycerol acyltransferase (n-C18:0) (2AGPGAT180)
   2-Acyl-sn-glycero-3-phosphoglycerol (n-C18:0) + ATP + Octadecanoate (n-C18:0) → AMP + Phosphatidylglycerol (dioctadecanoyl, n-C18:0) + Diphosphate  (cytosol)
   Genes: WP_012885148.1 or WP_012886036.1

85. Acyl-(acyl carrier protein):phosphate acyltransferase (C18:1) (ACPPAT181)
   H+ + Cis-octadec-11-enoyl-[acyl-carrier protein] (n-C18:1) + Phosphate → Acyl carrier protein + Octadecanoyl-phosphate (n-C18:1)  (cytosol)
   Genes: WP_012765204.1 and WP_012884277.1

86. Acyl-phosphate:glycerol-3-phosphate acyltransferase (C18:1) (APG3PAT181)
   Glycerol 3-phosphate + Octadecanoyl-phosphate (n-C18:1) → 1-octadec-11-enoyl-sn-glycerol 3-phosphate + H+ + Phosphate  (cytosol)
   Genes: WP_012885987.1

87. 1-octadec-7-enoyl-sn-glycerol 3-phosphate O-acyltransferase (n-C18:1) (AGPAT181), EC 2.3.1.51
   1-octadec-11-enoyl-sn-glycerol 3-phosphate + Cis-octadec-11-enoyl-[acyl-carrier protein] (n-C18:1) → Acyl carrier protein + 1,2-dioctadec-11-enoyl-sn-glycerol 3-phosphate  (cytosol)
   Genes: WP_012883081.1 or WP_012886760.1

88. CDP-diacylglycerol synthetase (n-C18:1) (DASYN181), EC 2.7.7.41
   CTP + H+ + 1,2-dioctadec-11-enoyl-sn-glycerol 3-phosphate → CDP-1,2-dioctadec-11-enoylglycerol + Diphosphate  (cytosol)
   Genes: WP_012883666.1

89. CDP-Diacylglycerol pyrophostatase (n-C18:1) (CDAPPA181), EC 3.6.1.26
   CDP-1,2-dioctadec-11-enoylglycerol + H2O → CMP + 2 H+ + 1,2-dioctadec-11-enoyl-sn-glycerol 3-phosphate  (cytosol)
   Genes: WP_012885197.1

90. Phosphatidate phosphatase (n-C18:1) (PAPA181)
   H2O + 1,2-dioctadec-11-enoyl-sn-glycerol 3-phosphate → 1,2-Diacyl-sn-glycerol (dioctadec-11-enoyl, n-C18:1) + Phosphate  (cytosol)
   Genes: WP_012884376.1

91. Diacylglycerol kinase (n-C18:1) (DAGK181)
   1,2-Diacyl-sn-glycerol (dioctadec-11-enoyl, n-C18:1) + ATP → ADP + H+ + 1,2-dioctadec-11-enoyl-sn-glycerol 3-phosphate  (cytosol)
   Genes: WP_012883285.1

92. Phosphatidylglycerol synthase (n-C18:1) (PGSA181), EC 2.7.8.5
   CDP-1,2-dioctadec-11-enoylglycerol + Glycerol 3-phosphate → CMP + H+ + Phosphatidylglycerophosphate (dioctadec-11-enoyl, n-C18:1)  (cytosol)
   Genes: WP_012884182.1

93. Phosphatidylglycerol phosphate phosphatase (n-C18:1) (PGPP181), EC 3.1.3.27
   H2O + Phosphatidylglycerophosphate (dioctadec-11-enoyl, n-C18:1) → Phosphatidylglycerol (dioctadec-11-enoyl, n-C18:1) + Phosphate  (cytosol)
   Genes: WP_012883742.1 or WP_012884376.1

94. Phosphatidylserine syntase (n-C18:1) (PSSA181), EC 2.7.8.8
   CDP-1,2-dioctadec-11-enoylglycerol + L-Serine → CMP + H+ + Phosphatidylserine (dioctadec-11-enoyl, n-C18:1)  (cytosol)
   Genes: WP_012884513.1 or WP_012885930.1

95. Phosphatidylserine decarboxylase (n-C18:1) (PSD181), EC 4.1.1.65
   H+ + Phosphatidylserine (dioctadec-11-enoyl, n-C18:1) → CO2 + Phosphatidylethanolamine (dioctadec-11-enoyl, n-C18:1)  (cytosol)
   Genes: WP_012885840.1 or WP_012886302.1

96. Acylphosphatase (C18:1) (APH181)
   H2O + Octadecanoyl-phosphate (n-C18:1) → 2 H+ + Octadecenoate (n-C18:1) + Phosphate  (cytosol)
   Genes: WP_012885633.1

97. 2-acyl-glycerophospho-ethanolamine acyltransferase (n-C18:1) (2AGPEAT181)
   2-Acyl-sn-glycero-3-phosphoethanolamine (n-C18:1) + ATP + Octadecenoate (n-C18:1) → AMP + Phosphatidylethanolamine (dioctadec-11-enoyl, n-C18:1) + Diphosphate  (cytosol)
   Genes: WP_012885148.1 or WP_012886036.1

98. 2-acyl-glycerophospho-glycerol acyltransferase (n-C18:1) (2AGPGAT181)
   2-Acyl-sn-glycero-3-phosphoglycerol (n-C18:1) + ATP + Octadecenoate (n-C18:1) → AMP + Phosphatidylglycerol (dioctadec-11-enoyl, n-C18:1) + Diphosphate  (cytosol)
   Genes: WP_012885148.1 or WP_012886036.1

99. Aldose reductase (acetol) (ALR4x)
   Acetol + H+ + Nicotinamide adenine dinucleotide - reduced → (R)-Propane-1,2-diol + Nicotinamide adenine dinucleotide  (cytosol)
   Genes: WP_012885582.1 or WP_012886488.1

100. Glycerol-3-phosphate dehydrogenase (NADP) (G3PD2_1), EC 1.1.1.94
   Dihydroxyacetone phosphate + H+ + Nicotinamide adenine dinucleotide phosphate - reduced → Glycerol 3-phosphate + Nicotinamide adenine dinucleotide phosphate  (cytosol)
   Genes: WP_012882921.1

101. Glycerol-3-phosphate acyltransferase (C12:0) (G3PAT120), EC 2.3.1.15
   Dodecanoyl-ACP (n-C12:0ACP) + Glycerol 3-phosphate → 1-dodecanoyl-sn-glycerol 3-phosphate + Acyl carrier protein  (cytosol)
   Genes: WP_012883284.1 or (WP_012765204.1 and WP_012883284.1)

102. Glycerol-3-phosphate acyltransferase (C14:0) (G3PAT140), EC 2.3.1.15
   Glycerol 3-phosphate + Myristoyl-ACP (n-C14:0ACP) → 1-tetradecanoyl-sn-glycerol 3-phosphate + Acyl carrier protein  (cytosol)
   Genes: WP_012883284.1 or (WP_012765204.1 and WP_012883284.1)

103. Glycerol-3-phosphate acyltransferase (C14:1) (G3PAT141), EC 2.3.1.15
   Glycerol 3-phosphate + Cis-tetradec-7-enoyl-[acyl-carrier protein] (n-C14:1) → 1-tetradec-7-enoyl-sn-glycerol 3-phosphate + Acyl carrier protein  (cytosol)
   Genes: WP_012883284.1 or (WP_012765204.1 and WP_012883284.1)

104. Glycerol-3-phosphate acyltransferase (C16:0) (G3PAT160), EC 2.3.1.15
   Glycerol 3-phosphate + Palmitoyl-ACP (n-C16:0ACP) → 1-hexadecanoyl-sn-glycerol 3-phosphate + Acyl carrier protein  (cytosol)
   Genes: WP_012883284.1 or (WP_012765204.1 and WP_012883284.1)

105. Glycerol-3-phosphate acyltransferase (C16:1) (G3PAT161), EC 2.3.1.15
   Glycerol 3-phosphate + Cis-hexadec-9-enoyl-[acyl-carrier protein] (n-C16:1) → 1-hexadec-9-enoyl-sn-glycerol 3-phosphate + Acyl carrier protein  (cytosol)
   Genes: WP_012883284.1 or (WP_012765204.1 and WP_012883284.1)

106. Glycerol-3-phosphate acyltransferase (C18:0) (G3PAT180), EC 2.3.1.15
   Glycerol 3-phosphate + Octadecanoyl-ACP (n-C18:0ACP) → 1-octadecanoyl-sn-glycerol 3-phosphate + Acyl carrier protein  (cytosol)
   Genes: WP_012883284.1 or (WP_012765204.1 and WP_012883284.1)

107. Glycerol-3-phosphate acyltransferase (C18:1) (G3PAT181), EC 2.3.1.15
   Glycerol 3-phosphate + Cis-octadec-11-enoyl-[acyl-carrier protein] (n-C18:1) → 1-octadec-11-enoyl-sn-glycerol 3-phosphate + Acyl carrier protein  (cytosol)
   Genes: WP_012883284.1 or (WP_012765204.1 and WP_012883284.1)

108. Glycerophosphodiester phosphodiesterase (Glycerophosphocholine) (GPDDA1), EC 3.1.4.46
   Sn-Glycero-3-phosphocholine + H2O → Choline + Glycerol 3-phosphate + H+  (cytosol)
   Genes: WP_012886458.1 or WP_012886605.1

109. Glycerophosphodiester phosphodiesterase (Glycerophosphocholine) (GPDDA1pp), EC 3.1.4.46
   Sn-Glycero-3-phosphocholine + H2O → Choline + Glycerol 3-phosphate + H+  (periplasm)
   Genes: WP_012886458.1

110. Glycerophosphodiester phosphodiesterase (Glycerophosphoserine) (GPDDA3), EC 3.1.4.46
   Glycerophosphoserine + H2O → Glycerol 3-phosphate + H+ + L-Serine  (cytosol)
   Genes: WP_012886458.1 or WP_012886605.1

111. Glycerophosphodiester phosphodiesterase (Glycerophosphoserine) (GPDDA3pp), EC 3.1.4.46
   Glycerophosphoserine + H2O → Glycerol 3-phosphate + H+ + L-Serine  (periplasm)
   Genes: WP_012886458.1

112. Glycerophosphodiester phosphodiesterase (Glycerophosphoinositol) (GPDDA5), EC 3.1.4.44
   Sn-Glycero-3-phospho-1-inositol + H2O → Glycerol 3-phosphate + H+ + Myo-Inositol  (cytosol)
   Genes: WP_012886458.1 or WP_012886605.1

113. Glycerophosphodiester phosphodiesterase (Glycerophosphoinositol) (GPDDA5pp), EC 3.1.4.44
   Sn-Glycero-3-phospho-1-inositol + H2O → Glycerol 3-phosphate + H+ + Myo-Inositol  (periplasm)
   Genes: WP_012886458.1

114. Lysophospholipase L2 (2-acylglycerophosphotidate, n-C12:0) (LPLIPAL2A120), EC 3.1.1.5
   2-dodecanoyl-sn-glycerol 3-phosphate + H2O → Dodecanoate (n-C12:0) + Glycerol 3-phosphate + 2 H+  (cytosol)
   Genes: WP_012886460.1

115. Lysophospholipase L2 (2-acylglycerophosphotidate, n-C14:0) (LPLIPAL2A140), EC 3.1.1.5
   2-tetradecanoyl-sn-glycerol 3-phosphate + H2O → Glycerol 3-phosphate + 2 H+ + Tetradecanoate (n-C14:0)  (cytosol)
   Genes: WP_012886460.1